Organism: Desulfoglaeba alkanexedens ALDC. Proteins placed by automatic annotation (unreviewed entries).

Sub-pathway: chorismate from D-erythrose 4-phosphate and phosphoenolpyruvate
Step 3 of 7: 3-dehydroquinate dehydratase (EC 4.2.1.10). Genes: aroD (FDQ92_14000, A0A4P8L7M0)
  3-dehydroquinate = 3-dehydroshikimate + H2O [RHEA:21096]
Step 4 of 7: shikimate dehydrogenase (NADP(+)) (EC 1.1.1.25). Genes: aroE (FDQ92_14005, A0A4P8L579)
  shikimate + NADP(+) = 3-dehydroshikimate + NADPH + H(+) [RHEA:17737]
Step 5 of 7: shikimate kinase (EC 2.7.1.71). Genes: aroK (FDQ92_03265, A0A4P8L0N1), aroK (FDQ92_12725, A0A4P8L4P2)
  shikimate + ATP = 3-phosphoshikimate + ADP + H(+) [RHEA:13121]
Step 6 of 7: 3-phosphoshikimate 1-carboxyvinyltransferase (EC 2.5.1.19). Genes: aroA (FDQ92_14010, A0A4P8L585)
  3-phosphoshikimate + phosphoenolpyruvate = 5-O-(1-carboxyvinyl)-3-phosphoshikimate + phosphate [RHEA:21256]
Step 7 of 7: chorismate synthase (EC 4.2.3.5). Genes: aroC (FDQ92_00820, A0A4P8L1T4)
  5-O-(1-carboxyvinyl)-3-phosphoshikimate = chorismate + phosphate [RHEA:21020]

Pathway: chorismate biosynthesis (metabolic intermediate biosynthesis) in Desulfoglaeba alkanexedens ALDC.
